RNA processing > organelle machinery > post-transcriptional gene expression regulation > plastidial RNA processing factor (PPR287)
Beta vulgaris, MapMan bin assignment (PLAZA 5.0)

Identifier: 16.11.5.6
Parent bin: RNA processing > organelle machinery > post-transcriptional gene expression regulation

Genes assigned to this bin (2):
- EL10Ac5g11660
- EL10Ac8g19571
